MRTFB
Organism: Homo sapiens
Evidence: text mining, prediction, high-throughput screens or automatic expansion of pathway diagrams; not curated as such by hand
Identifier: Q9ULH7
Protein name: Myocardin-related transcription factor B

Text-mined or predicted regulation:
Transcription factors without a cited paper, each regulates transcription of MRTFB: AR, BMAL1, CEBPG, FOXA2, ONECUT1, PDX1, PGR, ZNF217, ZNF766 [ReMap, DoRothEA confidence D]; CEBPA, CTCF, E2F1, ESR1, ETS1, FOXA1, GATA2, HNF4A, SPI1, STAT1, TFAP2C [PAZAR, DoRothEA confidence D]; GATA3 [JASPAR, PAZAR, DoRothEA confidence C]; HOXB13 [JASPAR, ReMap, DoRothEA confidence C]; MITF [PAZAR, ReMap, DoRothEA confidence B]; TP53 [IntAct, DoRothEA confidence D]